Pathway: Ascorbate and aldarate metabolism - Vibrio spartinae
KEGG pathway vsr00053
Organism: Vibrio spartinae (Prokaryotes > Bacteria > other Gammaproteobacteria > Vibrio)
Derived from the reference map by orthology, which does not show that the pathway is active here.
Class: Metabolism > Carbohydrate metabolism

Ascorbate degradation, ascorbate => D-xylulose-5P (module M00550, complete in this genome):
1. Ascorbate => L-Ascorbate 6-phosphate. Protein N(pi)-phospho-L-histidine + Ascorbate <=> Protein histidine + L-Ascorbate 6-phosphate (R07671, EC 2.7.1.194). Catalysed by ascorbate PTS system EIIA or EIIAB component: ulaC_1 (Vspart_00806), ulaC_2 (Vspart_00861), ulaC_3 (Vspart_01425); ascorbate PTS system EIIB component: ulaA_1 (Vspart_00807), Vspart_00865, ulaB (Vspart_01426); ascorbate PTS system EIIC component: ulaA_1 (Vspart_00807), ulaA_2 (Vspart_00864), ulaA_3 (Vspart_01427).
2. L-Ascorbate 6-phosphate => 3-Dehydro-L-gulonate 6-phosphate. L-Ascorbate 6-phosphate + H2O <=> 3-Dehydro-L-gulonate 6-phosphate (R07677, EC 3.1.1.-). Catalysed by L-ascorbate 6-phosphate lactonase: ulaG (Vspart_00809).
3. 3-Dehydro-L-gulonate 6-phosphate => L-Xylulose 5-phosphate. 3-Dehydro-L-gulonate 6-phosphate + H+ <=> L-Xylulose 5-phosphate + CO2 (R07125, EC 4.1.1.85). Catalysed by 3-dehydro-L-gulonate-6-phosphate decarboxylase: sgbH_1 (Vspart_00573), sgbH_2 (Vspart_00803).
4. L-Xylulose 5-phosphate => L-Ribulose 5-phosphate. L-Ribulose 5-phosphate <=> L-Xylulose 5-phosphate (R03244, EC 5.1.3.22). Catalysed by L-ribulose-5-phosphate 3-epimerase: ulaE_1 (Vspart_00575), ulaE_2 (Vspart_00802).
5. L-Ribulose 5-phosphate <=> D-Xylulose 5-phosphate (R05850, EC 5.1.3.4). Catalysed by L-ribulose-5-phosphate 4-epimerase: araD (Vspart_00571), ulaF_1 (Vspart_00805).

Further reactions:
- UDP-glucose => UDP-glucuronate. UDP-glucose + H2O + 2 NAD+ <=> UDP-glucuronate + 2 NADH + 2 H+ (R00286, EC 1.1.1.22). Catalysed by UDPglucose 6-dehydrogenase: ugd (Vspart_00160).
- L-Gulonate <=> L-Gulono-1,4-lactone. L-Gulono-1,4-lactone + H2O <=> L-Gulonate (R02933, EC 3.1.1.17). Catalysed by gluconolactonase: gnl (Vspart_00579).
- 5-Dehydro-4-deoxy-D-glucarate <=> 2-Hydroxy-3-oxopropanoate + Pyruvate. 5-Dehydro-4-deoxy-D-glucarate <=> Pyruvate + 2-Hydroxy-3-oxopropanoate (R02754, EC 4.1.2.20). Catalysed by 2-dehydro-3-deoxyglucarate aldolase: garL (Vspart_01587).
- 2-Hydroxy-3-oxopropanoate + Pyruvate <=> 2-Dehydro-3-deoxy-D-glucarate (R03277, EC 4.1.2.20). Catalysed by 2-dehydro-3-deoxyglucarate aldolase: garL.
- L-Galactonate => D-Tagaturonate. L-Galactonate + NAD+ <=> D-Tagaturonate + NADH + H+ (R12146, EC 1.1.1.414). Catalysed by L-galactonate 5-dehydrogenase: yjjN (Vspart_00851).
- 3-Dehydro-L-gulonate <=> (4R,5S)-4,5,6-Trihydroxy-2,3-dioxohexanoate. 3-Dehydro-L-gulonate + NAD+ <=> (4R,5S)-4,5,6-Trihydroxy-2,3-dioxohexanoate + NADH + H+ (R02637, EC 1.1.1.130). Catalysed by 3-dehydro-L-gulonate 2-dehydrogenase: dlgD (Vspart_00567).
- 3-Dehydro-L-gulonate <=> (4R,5S)-4,5,6-Trihydroxy-2,3-dioxohexanoate. 3-Dehydro-L-gulonate + NADP+ <=> (4R,5S)-4,5,6-Trihydroxy-2,3-dioxohexanoate + NADPH + H+ (R02639, EC 1.1.1.130). Catalysed by 3-dehydro-L-gulonate 2-dehydrogenase: dlgD.
- 3-Dehydro-L-gulonate => 3-Dehydro-L-gulonate 6-phosphate. 3-Dehydro-L-gulonate + ATP <=> 3-Dehydro-L-gulonate 6-phosphate + ADP (R07127, EC 2.7.1.53). Catalysed by L-xylulokinase: lyx (Vspart_00572).

Compounds on the reference map, across all species:
Pyruvate; 2-Oxoglutarate; UDP-glucose; Ascorbate; GDP-mannose; myo-Inositol; UDP-glucuronate; D-Glucuronate; D-Arabinose; D-Xylulose 5-phosphate; L-Arabinose; D-Galacturonate; 2,5-Dioxopentanoate; L-Arabinonate; D-Tagaturonate; UDP-D-galacturonate; 3-Dehydro-L-gulonate; D-Arabinono-1,4-lactone; 5-Dehydro-4-deoxy-D-glucarate; 2-Dehydro-3-deoxy-L-arabinonate; L-Gulonate; D-Glucarate; D-Arabinonate; D-Galactarate; L-Gulono-1,4-lactone; Monodehydroascorbate; L-Ribulose 5-phosphate; L-Arabinono-1,4-lactone; L-Galactono-1,4-lactone; 2-Hydroxy-3-oxopropanoate; Threonate; L-Galactose; GDP-L-galactose; D-Glucuronolactone; beta-D-Glucuronoside; 3-Dehydro-L-threonate; L-xylo-Hexulonolactone; L-Xylulose 5-phosphate; 2-Dehydro-3-deoxy-D-xylonate; 2-Dehydro-3-deoxy-D-glucarate; 1-Phospho-alpha-D-galacturonate; (4R,5S)-4,5,6-Trihydroxy-2,3-dioxohexanoate; D-Glucuronate 1-phosphate; L-Xylonate; L-Lyxonate; Dehydroascorbate; Dehydro-D-arabinono-1,4-lactone; 3-Dehydro-L-gulonate 6-phosphate; L-Gulose; L-Gulose 1-phosphate; GDP-L-gulose; beta-L-Galactose 1-phosphate; L-Galactonate; L-Ascorbate 6-phosphate; D-Galactaro-1,5-lactone; D-Galactaro-1,4-lactone; L-Galactono-1,5-lactone

Modules complete in this genome:
- Ascorbate degradation, ascorbate => D-xylulose-5P (M00550)

Related pathways:
- Citrate cycle (TCA cycle); Pentose and glucuronate interconversions; Fructose and mannose metabolism; Amino sugar and nucleotide sugar metabolism; Glyoxylate and dicarboxylate metabolism
